Vesicle trafficking > post-Golgi trafficking > vesicle tethering > RAB-GTPase membrane association > RAB-GDI displacement factor (GDF) activities > A-class Rab-GDF protein
Secale cereale, MapMan bin assignment (PLAZA 5.0)

Identifier: 22.3.4.4.3.1
Parent bin: Vesicle trafficking > post-Golgi trafficking > vesicle tethering > RAB-GTPase membrane association > RAB-GDI displacement factor (GDF) activities

Genes assigned to this bin (1):
- GWHGASIY003679
